Organism: Chitinophaga costaii. Proteins placed by automatic annotation (unreviewed entries).

Sub-pathway: N(2)-acetyl-L-ornithine from L-glutamate
Step 2 of 4: acetylglutamate kinase (EC 2.7.2.8). Genes: argB (GA0116948_105136, A0A1C4D8R5)
  N-acetyl-L-glutamate + ATP = N-acetyl-L-glutamyl 5-phosphate + ADP [RHEA:14629]
Step 3 of 4: N-acetyl-gamma-glutamyl-phosphate reductase (EC 1.2.1.38). Genes: argC (GA0116948_105140, A0A1C4D8U0)
  N-acetyl-L-glutamate 5-semialdehyde + phosphate + NADP(+) = N-acetyl-L-glutamyl 5-phosphate + NADPH + H(+) [RHEA:21588]

Sub-pathway: carbamoyl phosphate from bicarbonate
Step 1 of 1: carbamoyl-phosphate synthase (glutamine-hydrolyzing) (EC 6.3.5.5). Genes: carA (GA0116948_101538, A0A1C3ZT79)
  hydrogencarbonate + L-glutamine + 2 ATP + H2O = carbamoyl phosphate + L-glutamate + 2 ADP + phosphate + 2 H(+) [RHEA:18633]
  L-glutamine + H2O = L-glutamate + NH4(+) [RHEA:15889]

Sub-pathway: L-arginine from L-ornithine and carbamoyl phosphate
Step 3 of 3: argininosuccinate lyase (EC 4.3.2.1). Genes: argH (GA0116948_105133, A0A1C4D8P0)
  2-(N(omega)-L-arginino)succinate = fumarate + L-arginine [RHEA:24020]

Not placed at a step:
Member: N-succinylornithine carbamoyltransferase (EC 2.1.3.11). Genes: argF' (GA0116948_105137, A0A1C4D911)
  N(2)-succinyl-L-ornithine + carbamoyl phosphate = N(2)-succinyl-L-citrulline + phosphate + H(+) [RHEA:25884]
Other members. Genes: GA0116948_105141 (A0A1C4D928)

Pathway: L-arginine biosynthesis (amino-acid biosynthesis) in Chitinophaga costaii.
